A KEGG organism pathway
Organism: Melittangium boletus (Prokaryotes > Bacteria > Myxococcota > Melittangium)
The steps and any description are KEGG's general ones. This genome's genes are matched to them by orthology.
Only part of this genome's gene assignments is listed here.

Genes
  MEBOL_006032: 23S ribosomal RNA [K01980]
  MEBOL_000092: 50S ribosomal protein L1 [K02863]
  MEBOL_006587: 50S ribosomal protein L15 [K02876]
  MEBOL_006573: 50S ribosomal protein L22 [K02890]
  MEBOL_006579: 50S ribosomal protein L24 [K02895]
  MEBOL_005687: 50S ribosomal protein L25/general stress protein Ctc [K02897]
  MEBOL_005016: 50S ribosomal protein L27 [K02899]
  MEBOL_000097: 50S ribosomal protein L33 [K02913]
  MEBOL_006592: 50S ribosomal protein L36 [K02919]
  MEBOL_006595: 30S ribosomal protein S4 [K02986]

This pathway is Ribosome - Melittangium boletus.
KEGG pathway mbd03010
Class: Genetic Information Processing > Translation
